Organism: Serratia odorifera DSM 4582. Proteins placed by automatic annotation (unreviewed entries).

Sub-pathway: protein N(6)-(lipoyl)lysine from octanoyl-[acyl-carrier-protein]
Step 1 of 2: lipoyl(octanoyl) transferase (EC 2.3.1.181). Genes: lipB (HMPREF0758_4921, D4E9S1)
  octanoyl-[ACP] + L-lysyl-[protein] = N(6)-octanoyl-L-lysyl-[protein] + holo-[ACP] + H(+) [RHEA:17665]
Step 2 of 2: lipoyl synthase (EC 2.8.1.8). Genes: lipA (HMPREF0758_0078, D4DVX8)
  [[Fe-S] cluster scaffold protein carrying a second [4Fe-4S](2+) cluster] + N(6)-octanoyl-L-lysyl-[protein] + 2 oxidized [2Fe-2S]-[ferredoxin] + 2 S-adenosyl-L-methionine + 4 H(+) = [[Fe-S] cluster scaffold protein] + N(6)-[(R)-dihydrolipoyl]-L-lysyl-[protein] + 4 Fe(3+) + 2 hydrogen sulfide + 2 5'-deoxyadenosine + 2 L-methionine + 2 reduced [2Fe-2S]-[ferredoxin] [RHEA:16585]

Pathway: protein lipoylation via endogenous pathway (protein modification) in Serratia odorifera DSM 4582.
